Organism: Thermoanaerobaculum aquaticum. Proteins placed by automatic annotation (unreviewed entries).

Sub-pathway: pyridoxine 5'-phosphate from D-erythrose 4-phosphate
Step 3 of 5: phosphoserine transaminase (EC 2.6.1.52). Genes: serC (EG19_08545, A0A062XXW8)
  4-(phosphooxy)-L-threonine + 2-oxoglutarate = (R)-3-hydroxy-2-oxo-4-phosphooxybutanoate + L-glutamate [RHEA:16573]
  O-phospho-L-serine + 2-oxoglutarate = 3-phosphooxypyruvate + L-glutamate [RHEA:14329]

Pathway: pyridoxine 5'-phosphate biosynthesis (cofactor biosynthesis) in Thermoanaerobaculum aquaticum.
